# Photosynthesis > CAM/C4 photosynthesis > NAD-dependent malate dehydrogenase

Organism: Brassica oleracea
Source: MapMan bin assignment (PLAZA 5.0)

Genes assigned to this bin (4):
BolC8t46913H BolC9t55474H BolC5t29041H BolC9t57679H

Identifier: 1.4.2
Parent bin: Photosynthesis > CAM/C4 photosynthesis
